Organism: Gallus gallus

Inferred computationally, by protein orthology, from the curated human pathway; names of forms and residue numbers follow that pathway's proteins.

Steps, following the curated links (steps without a link are placed after those that make their inputs), forming a cycle whose starting point here is arbitrary:

Step 1. 1-acyl LPG is acylated to PG by LPGAT
acyl-CoA [cytosol] + 1-acyl LPG [endoplasmic reticulum membrane] → CoA-SH [cytosol] + PG [endoplasmic reticulum membrane]
Catalyst: LPGAT [endoplasmic reticulum membrane], 1-acylglycerol-3-phosphate O-acyltransferase activity (EC 2.3.1.51)
Where:
  1-acyl LPG = 1-acyl-sn-glycero-3-phosphoglycerol
  CoA-SH = coenzyme A(4-)
  PG = 1,2-diacyl-sn-glycero-3-phospho-(1'-sn-glycerol)(1-)
  LPGAT = any of LPCAT1, LPGAT1
Evidence (PubMed): 15485873, 16704971, 18458083, 16243729, 16864775
Leads to: step 4, step 2, step 5

Step 2. PG is hydrolyzed to 2-acyl LPG by PLA2[14]
H2O [cytosol] + PG [endoplasmic reticulum membrane] → 2-acyl LPG [endoplasmic reticulum membrane] + LCFA(-) [endoplasmic reticulum membrane]
Catalyst: PLA2(14) [cytosol], glycerophospholipid phospholipase A1 activity (EC 3.1.1.32)
Where:
  2-acyl LPG = 2-acyl-sn-glycero-3-phosphoglycerol
  LCFA(-) = long-chain fatty acid anion
  PLA2(14) = any of PLA2G4B(1-818), PLA2G4F
Evidence (PubMed): 20705608
Leads to: step 3

Step 3. 2-acyl LPG is acylated to PG by LPGAT
2-acyl LPG [endoplasmic reticulum membrane] + acyl-CoA [cytosol] → CoA-SH [cytosol] + PG [endoplasmic reticulum membrane]
Catalyst: LPGAT [endoplasmic reticulum membrane], 2-acylglycerol-3-phosphate O-acyltransferase activity (EC 2.3.1.52)
Evidence (PubMed): 15485873, 16704971, 18458083, 16243729, 16864775
Leads to: step 4, step 2, step 5

Step 4. PG is hydrolyzed to 1-acyl LPG by PLA2G2A
H2O [cytosol] + PG [endoplasmic reticulum membrane] → LCFA(-) [endoplasmic reticulum membrane] + 1-acyl LPG [endoplasmic reticulum membrane]
Catalyst: PLA2G2A:Ca2+ [endoplasmic reticulum membrane], A2-type glycerophospholipase activity (EC 3.1.1.4)
Where:
  PLA2G2A:Ca2+ = complex of Ca2+, Homologues of PLA2G2A
  Homologues of PLA2G2A = any of PLA2G2A (PLA2G5), PLA2G2A
Evidence (PubMed): 12359733
Leads to: step 1

Step 5. PG is hydrolyzed to 1-acyl LPG by PLA2[1]
H2O [cytosol] + PG [endoplasmic reticulum membrane] → LCFA(-) [endoplasmic reticulum membrane] + 1-acyl LPG [endoplasmic reticulum membrane]
Catalyst: PLA2(1) [cytosol], A2-type glycerophospholipase activity (EC 3.1.1.4)
Where:
  PLA2(1) = any of PLA2G4A:Ca2+, PLA2G4B(1-781), PLA2G2F (PLA2G2E)
  PLA2G4A:Ca2+ = complex of PLA2G4A, 2 Ca2+
Evidence (PubMed): 20705608
Leads to: step 1

Step 6. 2-acyl LPG is acylated to PG by CRLS1 (IM)
2-acyl LPG [mitochondrial inner membrane] + acyl-CoA [mitochondrial matrix] → CoA [mitochondrial matrix] + PG [mitochondrial inner membrane]
Catalyst: CRLS1 [mitochondrial inner membrane], 2-acylglycerol-3-phosphate O-acyltransferase activity (EC 2.3.1.52)
Where:
  CoA = coenzyme A(4-)
Evidence (PubMed): 20025994
Leads to: step 7, step 9

Step 7. PG is hydrolyzed to 1-acyl LPG by PLA2G4B (IM)
H2O [mitochondrial matrix] + PG [mitochondrial inner membrane] → LCFA(-) [mitochondrial inner membrane] + 1-acyl LPG [mitochondrial inner membrane]
Catalyst: PLA2G [mitochondrial inner membrane], A2-type glycerophospholipase activity (EC 3.1.1.4)
Where:
  PLA2G = any of PLA2G4B(1-781), PLA2G4F
Evidence (PubMed): 12359733, 20705608
Leads to: step 8

Step 8. 1-acyl LPG is acylated to PG by CRLS1 (IM)
1-acyl LPG [mitochondrial inner membrane] + acyl-CoA [mitochondrial matrix] → CoA [mitochondrial matrix] + PG [mitochondrial inner membrane]
Catalyst: CRLS1 [mitochondrial inner membrane], 1-acylglycerol-3-phosphate O-acyltransferase activity (EC 2.3.1.51)
Evidence (PubMed): 20025994
Leads to: step 7, step 9

Step 9. PG is hydrolysed to 2-acyl LPG by PLA2G4B (IM)
H2O [mitochondrial matrix] + PG [mitochondrial inner membrane] → LCFA(-) [mitochondrial inner membrane] + 2-acyl LPG [mitochondrial inner membrane]
Catalyst: PLA2G [mitochondrial inner membrane], glycerophospholipid phospholipase A1 activity (EC 3.1.1.32)
Evidence (PubMed): 20705608
Leads to: step 6

Step 10. PG is hydrolyzed to 1-acyl LPG by PLA2[16]
H2O [extracellular region] + PG [plasma membrane] → 1-acyl LPG [plasma membrane] + LCFA(-) [plasma membrane]
Catalyst: PLA2(16) [extracellular region], A2-type glycerophospholipase activity (EC 3.1.1.4)
Inhibited by: PLA2R1(21-?) [extracellular region]
Where:
  PLA2(16) = any of PLA2G1B:Ca2+, PLA2G2A:Ca2+, PLA2G2D:Ca2+, PLA2G2E:Ca2+, PLA2G2F:Ca2+, PLA2G3:Ca2+, PLA2G5:Ca2+, PLA2G10:Ca2+, PLA2G12A:Ca2+
  PLA2G1B:Ca2+ = complex of Ca2+, PLA2G1B (PLA2G1BL)
  PLA2G2D:Ca2+ = complex of Ca2+, Homologues of PLA2G2D
  Homologues of PLA2G2D = any of PLA2G2D (PLA2G5), PLA2G2D (PLA2G2A)
  PLA2G2E:Ca2+ = complex of Ca2+, PLA2G2E
  PLA2G2F:Ca2+ = complex of PLA2G2F (PLA2G2E), Ca2+
  PLA2G3:Ca2+ = complex of PLA2G3, Ca2+
  PLA2G5:Ca2+ = complex of Homologues of PLA2G5, Ca2+
  Homologues of PLA2G5 = any of PLA2G5, PLA2G5 (PLA2G2A)
  PLA2G10:Ca2+ = complex of PLA2G10 (PLA2G10L), Ca2+
  PLA2G12A:Ca2+ = complex of PLA2G12A, Ca2+
Evidence (PubMed): 11031251, 9188469, 10455175, 2925608, 12161451, 7060561, 12359733, 12522102, 10681567, 15863501, 11830583, 8300559, 11112443

Genes (14): CRLS1, LPCAT1, LPGAT1, PLA2G10L, PLA2G12A, PLA2G1BL, PLA2G2A, PLA2G2E, PLA2G3, PLA2G4A, PLA2G4B, PLA2G4F, PLA2G5, PLA2R1

These steps make up the pathway: Acyl chain remodelling of PG
Reactome R-GGA-1482925; GO: phosphatidylglycerol acyl-chain remodeling (GO:0036148)

Part of: Glycerophospholipid biosynthesis

Evidence (PubMed): 20705608, 12359733, 20025994, 15485873, 18458083